One subsystem of EMBL GEMs Microlunatus soli DSM 21800, a genome-scale metabolic model of Microlunatus soli DSM 21800: 3 reactions and 4 genes.
The model file names no subsystems; reactions are grouped by the subsystem or pathway that their identifiers have in BiGG, VMH, KEGG or MetaCyc, so a group may be only a fragment of its pathway.

1. Fatty acid  CoA ligase  hexadecanoate, EC 6.2.1.3
   ATP + CoA + Hexadecanoate (n-C16:0) -> AMP + Palmitoyl-CoA (n-C16:0CoA) + Diphosphate  (cytosol)
   Genes: WP_091523680.1 or WP_091525379.1 or WP_091526877.1 or WP_091527480.1

2. Fatty acid  CoA ligase  hexadecenoate
   ATP + CoA + Hexadecenoate (n-C16:1) -> AMP + Hexadecenoyl-CoA (n-C16:1CoA) + Diphosphate  (cytosol)
   Genes: WP_091523680.1 or WP_091525379.1 or WP_091526877.1

3. Fatty acid  CoA ligase  octadecenoate
   ATP + CoA + Octadecenoate (n-C18:1) -> AMP + Octadecenoyl-CoA (n-C18:1CoA) + Diphosphate  (cytosol)
   Genes: WP_091523680.1 or WP_091525379.1 or WP_091526877.1

Genes: WP_091523680.1, WP_091525379.1, WP_091526877.1, WP_091527480.1

Subsystem: Fatty acid activation